Organism: Davidia involucrata
Source: MapMan bin assignment (PLAZA 5.0)

Acyl-CoA:diacylglycerol acyltransferase activities (5):
Dinv36786 Dinv24720 Dinv42339 Dinv28293 Dinv40226

Phospholipid:diacylglycerol acyltransferase activities (5):
Dinv29407, Dinv25583, Dinv12541, Dinv04024, Dinv42366

MapMan bin: Lipid metabolism > glycerolipid biosynthesis > triacylglycerol
Identifier: 5.2.3
Parent bin: Lipid metabolism > glycerolipid biosynthesis
Child terms with annotated genes: Lipid metabolism > glycerolipid biosynthesis > triacylglycerol > acyl-CoA:diacylglycerol acyltransferase activities (5); Lipid metabolism > glycerolipid biosynthesis > triacylglycerol > phospholipid:diacylglycerol acyltransferase activities (5)
